A KEGG organism pathway
Organism: Vespa velutina (Asian hornet) (Eukaryotes > Animals > Insects > Hymenoptera)
Projected from a reference pathway through KEGG orthologs, so not all of it need apply to this organism.

Genes
* 124954091: NPC intracellular cholesterol transporter 1 homolog 1b-like [K12385]
* Npc1a (124947421): NPC intracellular cholesterol transporter 1 isoform X1 [K12385]
* 124957692: patched domain-containing protein 3-like isoform X1 [K12385]
* Fas2 (124953802): fasciclin-2 isoform X1 [K06491]

This pathway is Virion - Ebolavirus, Lyssavirus and Morbillivirus - Vespa velutina (Asian hornet).
KEGG pathway vve03265
Class: Genetic Information Processing > Information processing in viruses
